Organism: Miscanthus sinensis
Source: MapMan bin assignment (PLAZA 5.0)

Mitochondrial dehydrogenase complex (20):
Misin01G039600, Misin01G341800, Misin02G025200, Misin02G334200, Misin03G221000, Misin03G340200, Misin04G242700, Misin04G372600, Misin05G146600, Misin06G135600, Misin07G094000, Misin07G264600, Misin07G486500, Misin08G078700, Misin08G277900, Misin13G167500, Misin16G077600, Misin17G068000, Misin18G109800, Misin19G122500

MapMan bin: Cellular respiration > pyruvate oxidation
Identifier: 2.2
Parent bin: Cellular respiration
Child terms with annotated genes: Cellular respiration > pyruvate oxidation > mitochondrial pyruvate dehydrogenase complex (20)
